# Apoptosis - Rhinolophus ferrumequinum (greater horseshoe bat)
KEGG pathway rfq04210
Organism: Rhinolophus ferrumequinum (greater horseshoe bat) (Eukaryotes > Animals > Mammals > Chiroptera)
Projected from a reference pathway through KEGG orthologs, so not all of it need apply to this organism.
Class: Cellular Processes > Cell growth and death

Apoptosis is a genetically programmed process for the elimination of damaged or redundant cells by activation of caspases (aspartate-specific cysteine proteases). The onset of apoptosis is controlled by numerous interrelating processes. The 'extrinsic' pathway involves stimulation of members of the tumor necrosis factor (TNF) receptor subfamily, such as TNFRI, CD95/Fas or TRAILR (death receptors), located at the cell surface, by their specific ligands, such as TNF-alpha, FasL or TRAIL, respectively. The 'intrinsic' pathway is activated mainly by non-receptor stimuli, such as DNA damage, ER stress, metabolic stress, UV radiation or growth-factor deprivation. The central event in the 'intrinsic' pathway is the mitochondrial outer membrane permeabilization (MOMP), which leads to the release of cytochrome c. These two pathways converge at the level of effector caspases, such as caspase-3 and caspase-7. The third major pathway is initiated by the constituents of cytotoxic granules (e.g. Perforin and Granzyme B) that are released by CTLs (cytotoxic T-cells) and NK (natural killer) cells. Granzyme B, similarly to the caspases, cleaves its substrates after aspartic acid residues, suggesting that this protease has the ability to activate members of the caspase family directly. It is the balance between the pro-apoptotic and anti-apoptotic signals that eventually determines whether cells will undergo apoptosis, survive or proliferate. TNF family of ligands activates anti-apoptotic or cell-survival signals as well as apoptotic signals. NGF and Interleukin-3 promotes the survival, proliferation and differentiation of neurons or hematopoietic cells, respectively. Withdrawal of these growth factors leads to cell death, as described above.

Interactions and regulation (reference wiring, genes placed by orthology):
  Key: -> activation, -| inhibition, => induced expression, =| repressed expression, --- binding, -+- dissociation, ..> indirect effect, -/- lost interaction, ... state change.
  TNFSF10 -> TNFRSF10B/117038099 [TNFRSF10A_B]
  TNFRSF10B/117038099 [TNFRSF10A_B] -> FADD
  FADD -> CASP8; CASP10
  CASP10 -> BID
  CASP8 -> CASP6; CASP3; CASP7; BID
  CASP6 -| LMNA/LMNB1/LMNB2; ACTG1/ACTB
  CASP7 -| PARP1 group (PARP1, PARP2, PARP4, 117036874 [PARP3_4], 117036875 [PARP3_4]); ACTG1/ACTB
  CASP3 -| SPTAN1; PARP1 group; DFFA; ACTG1/ACTB
  FASLG -> FAS
  FAS -> FADD; DAXX
  DAXX -> MAP3K5
  MAP3K5 -> MAPK8 group (MAPK8, MAPK10, MAPK9, 117026302 [JNK]) (phosphorylation)
  MAPK8 group -| BCL2L1; BCL2 (phosphorylation)
  MAPK8 group -> BID
  MAPK8 group -> BAD; JUN; FOS (phosphorylation)
  BAD -| BCL2
  BCL2 -| BAX; BAK1
  BCL2L1 -| BAX; BAK1
  FOS => TP53; FAS; FASLG; BCL2L11; HRK
  JUN => TP53; FAS; FASLG; BCL2L11; HRK
  CFLAR -| CASP8; CASP10
  the complex of TRAF2 + ERN1 -> MAP3K5
  EIF2AK3 phosphorylates EIF2S1
  EIF2S1 -> ATF4
  ATF4 => DDIT3
  DDIT3 -| BCL2L1; BCL2 (indirect effect)
  Calcium cation -> CAPN1/CAPN2
  CAPN1/CAPN2 -> 117029875 [CASP12]
  117029875 [CASP12] -> CASP3; CASP7
  117022812 [GZMB]/117022813 [GZMB] -| TUBAL3 group (TUBAL3, TUBA1A, 117025821 [TUBA], 117032840 [TUBA], 117026321 [TUBA], 117028446 [TUBA], 117028580 [TUBA], 117029314 [TUBA], 117017393 [TUBA]); MCL1; LMNA/LMNB1/LMNB2; PARP1 group; DFFA
  117022812 [GZMB]/117022813 [GZMB] -> CASP3; CASP7; CASP8; BID
  TNF -> TNFRSF1A
  TNFRSF1A -> the complex of FADD + TRADD; the complex of TRAF2 + RIPK1 + TRADD
  the complex of FADD + TRADD -> CASP8; CASP10
  TRAF2 -> DAB2IP; MAP3K14
  DAB2IP -> MAP3K5
  MAP3K14 -> CHUK/IKBKB/IKBKG (phosphorylation)
  CHUK/IKBKB/IKBKG phosphorylates NFKBIA
  NFKBIA -+- NFKB1/RELA
  NFKB1/RELA => PTPN13; CFLAR; BIRC2 group (BIRC2, BIRC3, XIAP, BIRC5, 117029051 [XIAP]); GADD45A/GADD45B/GADD45G; TRAF1/TRAF2; BCL2L1; BCL2A1
  the complex of CASP2 + PIDD1 -> BID
  CTSB group (CTSB, CTSC, CTSD, CTSF, CTSH, CTSK, CTSL, CTSO, CTSS, CTSW, CTSZ, 117032436 [CTSL], 117031635 [CTSL]) -| BCL2L1; BCL2; BIRC2 group
  CTSB group -> BID
  BIRC2 group -| CASP9; CASP3; CASP7
  CASP9 -| PARP1 group
  CASP9 -> CASP6; CASP3; CASP7
  MCL1 -| BCL2L11
  BCL2L11 -| BCL2L1; BCL2
  BCL2L11 -> BAX
  DIABLO -| BIRC2 group
  SEPTIN4 -| BIRC2 group
  HTRA2 -| BIRC2 group
  ATM -> TP53 (phosphorylation)
  TP53 => BAK1; BAX; PIDD1; BID; APAF1; FAS; TNFRSF10B/117038099 [TNFRSF10A_B]; BBC3; PMAIP1
  PMAIP1 -| BCL2; BCL2L1
  BBC3 -| BCL2; BCL2L1
  117025500 [CYC] group (117025500 [CYC], 117026373 [CYC], 117012310 [CYC], 117026697 [CYC], 117030474 [CYC], 117017381 [CYC]) -> CASP9
  117025500 [CYC] group --- APAF1
  APAF1 -> CASP9
  NGF -> NTRK1
  NTRK1 -> PIK3CD group (PIK3CD, PIK3CA, PIK3CB, PIK3R3, PIK3R1, PIK3R2); HRAS group (HRAS, KRAS, NRAS, 117013636 [HRAS]) (indirect effect)
  HRAS group -> RAF1
  RAF1 -> MAP2K1/MAP2K2 (phosphorylation)
  MAP2K1/MAP2K2 -> MAPK1 (phosphorylation)
  MAPK1 => BCL2 (indirect effect)
  PIK3CD group -> Phosphatidylinositol-3,4,5-trisphosphate
  Phosphatidylinositol-3,4,5-trisphosphate -> PDPK1
  PDPK1 -> AKT3/AKT2/AKT1 (phosphorylation)
  AKT3/AKT2/AKT1 -| BAD (phosphorylation)
  AKT3/AKT2/AKT1 -> CHUK/IKBKB/IKBKG (phosphorylation)
  117017055 [IL3] -> IL3RA/117028020 [CSF2RB]/117029211 [CSF2RB]
  IL3RA/117028020 [CSF2RB]/117029211 [CSF2RB] -> HRAS group
  IL3RA/117028020 [CSF2RB]/117029211 [CSF2RB] -> PIK3CD group (indirect effect)

Genes:
  TNFSF10 (117012422): tumor necrosis factor ligand superfamily member 10 [K04721]
  TNFRSF10B (117038097): tumor necrosis factor receptor superfamily member 10B-like [K04722]
  117038099: tumor necrosis factor receptor superfamily member 10A-like isoform X1 [K04722]
  FASLG (117014309): tumor necrosis factor ligand superfamily member 6 [K04389]
  FAS (117035725): tumor necrosis factor receptor superfamily member 6 isoform X1 [K04390]
  FADD (117030152): FAS-associated death domain protein [K02373]
  TNF (117020338): tumor necrosis factor [K03156]
  TNFRSF1A (117028184): tumor necrosis factor receptor superfamily member 1A [K03158]
  TRADD (117035237): tumor necrosis factor receptor type 1-associated DEATH domain protein isoform X1 [K03171]
  CFLAR (117025759): CASP8 and FADD-like apoptosis regulator isoform X1 [K04724]
  CASP8 (117025976): caspase-8 [K04398; EC 3.4.22.61]
  CASP10 (117026299): LOW QUALITY PROTEIN: caspase-10 [K04400; EC 3.4.22.63]
  CASP6 (117022208): caspase-6 [K04396; EC 3.4.22.59]
  CASP3 (117021507): caspase-3 isoform X1 [K02187; EC 3.4.22.56]
  CASP7 (117036398): caspase-7 [K04397; EC 3.4.22.60]
  BID (117028334): BH3-interacting domain death agonist [K04726]
  BAX (117034548): apoptosis regulator BAX isoform X1 [K02159]
  BAK1 (117020728): bcl-2 homologous antagonist/killer [K14021]
  DIABLO (117017871): diablo homolog, mitochondrial [K10522]
  SEPTIN4 (117013158): septin-4 isoform X1 [K16943]
  HTRA2 (117033097): serine protease HTRA2, mitochondrial isoform X1 [K08669; EC 3.4.21.108]
  117025500: cytochrome c, testis-specific [K08738]
  117026373: cytochrome c-like [K08738]
  117012310: cytochrome c [K08738]
  117026697: cytochrome c homolog [K08738]
  117030474: cytochrome c [K08738]
  117017381: cytochrome c-like [K08738]
  APAF1 (117029090): apoptotic protease-activating factor 1 [K02084]
  CASP9 (117027311): caspase-9 isoform X1 [K04399; EC 3.4.22.62]
  PRF1 (117035789): perforin-1 isoform X1 [K07818]
  117022812: granzyme B-like [K01353; EC 3.4.21.79]
  117022813: mast cell protease 1A-like [K01353; EC 3.4.21.79]
  117025821: tubulin alpha-4A chain [K07374]
  117032840: LOW QUALITY PROTEIN: tubulin alpha chain-like [K07374]
  117026321: tubulin alpha-8 chain-like [K07374]
  TUBAL3 (117019085): tubulin alpha chain-like 3 isoform X1 [K07374]
  TUBA1A (117028445): tubulin alpha-1A chain [K07374]
  117028446: tubulin alpha-1C chain [K07374]
  117028580: tubulin alpha-1B chain [K07374]
  117029314: tubulin alpha-8 chain [K07374]
  117017393: tubulin alpha-3 chain isoform X1 [K07374]
  MCL1 (117014629): induced myeloid leukemia cell differentiation protein Mcl-1 [K02539]
  ACTG1 (117013189): actin, cytoplasmic 2 [K05692]
  ACTB (117016810): actin, cytoplasmic 1 [K05692]
  SPTAN1 (117031894): spectrin alpha chain, non-erythrocytic 1 isoform X1 [K06114]
  LMNA (117014827): lamin [K12641]
  LMNB1 (117025178): lamin-B1 [K07611]
  LMNB2 (117037944): lamin-B2 [K07611]
  PARP1 (117018587): poly [ADP-ribose] polymerase 1 isoform X1 [K24070; EC 2.4.2.30]
  PARP4 (117021313): LOW QUALITY PROTEIN: protein mono-ADP-ribosyltransferase PARP4 [K10798; EC 2.4.2.-]
  117036874: protein mono-ADP-ribosyltransferase PARP3-like [K10798; EC 2.4.2.-]
  117036875: protein mono-ADP-ribosyltransferase PARP3-like [K10798; EC 2.4.2.-]
  PARP2 (117023561): poly [ADP-ribose] polymerase 2 [K10798, K28005; EC 2.4.2.-, 2.4.2.30]
  DFFA (117027221): DNA fragmentation factor subunit alpha [K02310]
  DFFB (117027722): DNA fragmentation factor subunit beta [K02311; EC 3.-.-.-]
  ENDOG (117032263): endonuclease G, mitochondrial [K01173]
  AIFM1 (117024181): apoptosis-inducing factor 1, mitochondrial isoform X1 [K04727; EC 1.-.-.-]
  ERN1 (117013115): serine/threonine-protein kinase/endoribonuclease IRE1 isoform X1 [K08852; EC 2.7.11.1, 3.1.26.-]
  TRAF2 (117031652): TNF receptor-associated factor 2 [K03173; EC 2.3.2.27]
  ITPR1 (117037173): inositol 1,4,5-trisphosphate receptor type 1 isoform X1 [K04958]
  ITPR2 (117028439): inositol 1,4,5-trisphosphate receptor type 2 isoform X1 [K04959]
  ITPR3 (117020871): inositol 1,4,5-trisphosphate receptor type 3 [K04960]
  CAPN1 (117030631): calpain-1 catalytic subunit [K01367; EC 3.4.22.52]
  CAPN2 (117018599): calpain-2 catalytic subunit [K03853; EC 3.4.22.53]
  117029875: caspase-12-like [K04741; EC 3.4.22.-]
  EIF2AK3 (117033020): eukaryotic translation initiation factor 2-alpha kinase 3 isoform X1 [K08860; EC 2.7.11.1]
  EIF2S1 (117023471): eukaryotic translation initiation factor 2 subunit 1 [K03237]
  ATF4 (117028134): cyclic AMP-dependent transcription factor ATF-4 [K04374]
  DDIT3 (117028473): DNA damage-inducible transcript 3 protein [K04452]
  CTSB (117037969): cathepsin B isoform X1 [K01363; EC 3.4.22.1]
  CTSC (117030085): dipeptidyl peptidase 1 isoform X1 [K01275; EC 3.4.14.1]
  CTSD (117030592): cathepsin D [K01379; EC 3.4.23.5]
  CTSF (117031296): cathepsin F [K01373; EC 3.4.22.41]
  CTSH (117018786): pro-cathepsin H [K01366; EC 3.4.22.16]
  CTSK (117014590): cathepsin K [K01371; EC 3.4.22.38]
  117032436: cathepsin L1 [K01365; EC 3.4.22.15]
  117031635: cathepsin L1-like isoform X1 [K01365; EC 3.4.22.15]
  CTSL (117031971): cathepsin L1 [K01365; EC 3.4.22.15]
  CTSO (117038547): cathepsin O isoform X1 [K01374; EC 3.4.22.42]
  CTSS (117015222): cathepsin S [K01368; EC 3.4.22.27]
  CTSW (117031257): cathepsin W [K08569; EC 3.4.22.-]
  CTSZ (117015827): cathepsin Z [K08568; EC 3.4.18.1]
  BIRC2 (117030524): baculoviral IAP repeat-containing protein 2 isoform X1 [K16060]
  BIRC3 (117030766): baculoviral IAP repeat-containing protein 3 isoform X1 [K16060]
  XIAP (117021889): E3 ubiquitin-protein ligase XIAP [K04725; EC 2.3.2.27]
  117029051: LOW QUALITY PROTEIN: E3 ubiquitin-protein ligase XIAP-like [K04725; EC 2.3.2.27]
  BIRC5 (117014004): baculoviral IAP repeat-containing protein 5 [K08731]
  BCL2L11 (117019288): bcl-2-like protein 11 isoform X1 [K16341]
  BCL2L1 (117015788): bcl-2-like protein 1 [K04570]
  BCL2 (117011845): apoptosis regulator Bcl-2 [K02161]
  DAXX (117017258): death domain-associated protein 6 isoform X1 [K02308]
  RIPK1 (117027041): receptor-interacting serine/threonine-protein kinase 1 [K02861; EC 2.7.11.1]
  DAB2IP (117031711): disabled homolog 2-interacting protein isoform X1 [K19901]
  MAP3K5 (117020789): mitogen-activated protein kinase kinase kinase 5 isoform X1 [K04426; EC 2.7.11.25]
  117026302: mitogen-activated protein kinase 8-like [K04440; EC 2.7.11.24]
  MAPK8 (117035933): mitogen-activated protein kinase 8 isoform X1 [K04440; EC 2.7.11.24]
  MAPK10 (117022220): mitogen-activated protein kinase 10 isoform X1 [K04440; EC 2.7.11.24]
  MAPK9 (117016634): mitogen-activated protein kinase 9 isoform X1 [K04440; EC 2.7.11.24]
  BAD (117030073): bcl2-associated agonist of cell death [K02158]
  JUN (117027175): transcription factor AP-1 [K04448]
  FOS (117024158): proto-oncogene c-Fos [K04379]
  TP53 (117013763): cellular tumor antigen p53 [K04451]
  HRK (117017378): activator of apoptosis harakiri [K02512]
  MAP3K14 (117013869): mitogen-activated protein kinase kinase kinase 14 [K04466; EC 2.7.11.25]
  CHUK (117036177): inhibitor of nuclear factor kappa-B kinase subunit alpha isoform X1 [K04467; EC 2.7.11.10]
  IKBKB (117021384): inhibitor of nuclear factor kappa-B kinase subunit beta isoform X1 [K07209; EC 2.7.11.10]
  IKBKG (117020791): NF-kappa-B essential modulator isoform X1 [K07210]
  NFKBIA (117024116): NF-kappa-B inhibitor alpha [K04734]
  NFKB1 (117022439): nuclear factor NF-kappa-B p105 subunit isoform X1 [K02580]
  RELA (117030742): transcription factor p65 isoform X1 [K04735]
  PTPN13 (117022371): tyrosine-protein phosphatase non-receptor type 13 isoform X1 [K02374]
  GADD45A (117027839): growth arrest and DNA damage-inducible protein GADD45 alpha isoform X1 [K04402]
  GADD45B (117037455): growth arrest and DNA damage-inducible protein GADD45 beta [K04402]
  GADD45G (117031496): growth arrest and DNA damage-inducible protein GADD45 gamma [K04402]
  TRAF1 (117032180): TNF receptor-associated factor 1 [K03172]
  BCL2A1 (117018928): bcl-2-related protein A1 isoform X1 [K02162]
  ATM (117030407): serine-protein kinase ATM isoform X1 [K04728; EC 2.7.11.1]
  PIDD1 (117031338): p53-induced death domain-containing protein 1 isoform X1 [K10130]
  BBC3 (117035576): bcl-2-binding component 3 [K10132]
  PMAIP1 (117011794): phorbol-12-myristate-13-acetate-induced protein 1 [K10131]
  CASP2 (117018233): caspase-2 isoform X1 [K02186; EC 3.4.22.55]
  NGF (117014821): beta-nerve growth factor [K02582]
  NTRK1 (117014296): high affinity nerve growth factor receptor [K03176; EC 2.7.10.1]
  117017055: interleukin-3-like [K04736]
  IL3RA (117029540): interleukin-3 receptor subunit alpha isoform X1 [K04737]
  117028020: LOW QUALITY PROTEIN: cytokine receptor common subunit beta-like [K04738]
  117029211: cytokine receptor common subunit beta-like isoform X1 [K04738]
  PIK3CD (117027443): phosphatidylinositol 4,5-bisphosphate 3-kinase catalytic subunit delta isoform isoform X1 [K00922; EC 2.7.1.153]
  PIK3CA (117035064): phosphatidylinositol 4,5-bisphosphate 3-kinase catalytic subunit alpha isoform [K00922; EC 2.7.1.153]
  PIK3CB (117037029): phosphatidylinositol 4,5-bisphosphate 3-kinase catalytic subunit beta isoform [K00922; EC 2.7.1.153]
  PIK3R3 (117027160): phosphoinositide-3-kinase regulatory subunit alpha/beta/delta [K02649]
  PIK3R1 (117024531): phosphatidylinositol 3-kinase regulatory subunit alpha isoform X1 [K02649]
  PIK3R2 (117038261): phosphatidylinositol 3-kinase regulatory subunit beta isoform X1 [K02649]
  PDPK1 (117019434): 3-phosphoinositide-dependent protein kinase 1 isoform X1 [K06276; EC 2.7.11.1]
  AKT3 (117018458): RAC-gamma serine/threonine-protein kinase isoform X1 [K04456; EC 2.7.11.1]
  AKT2 (117035083): RAC-beta serine/threonine-protein kinase [K04456; EC 2.7.11.1]
  AKT1 (117023560): RAC-alpha serine/threonine-protein kinase isoform X1 [K04456; EC 2.7.11.1]
  117013636: GTPase HRas-like [K02833]
  HRAS (117029835): LOW QUALITY PROTEIN: GTPase HRas [K02833]
  KRAS (117028978): GTPase KRas isoform X1 [K07827]
  NRAS (117014672): GTPase NRas [K07828]
  RAF1 (117037259): RAF proto-oncogene serine/threonine-protein kinase isoform X1 [K04366; EC 2.7.11.1]
  MAP2K1 (117022968): dual specificity mitogen-activated protein kinase kinase 1 [K04368; EC 2.7.12.2]
  MAP2K2 (117037633): dual specificity mitogen-activated protein kinase kinase 2 [K04369; EC 2.7.12.2]
  MAPK1 (117017296): mitogen-activated protein kinase 1 [K04371; EC 2.7.11.24]

Compounds on the reference map, across all species:
Hydrogen peroxide; Calcium cation; Sphingosine; Phosphatidylinositol-3,4,5-trisphosphate

Related pathways:
  MAPK signaling pathway; Calcium signaling pathway; NF-kappa B signaling pathway; p53 signaling pathway; Protein processing in endoplasmic reticulum; PI3K-Akt signaling pathway; Natural killer cell mediated cytotoxicity; TNF signaling pathway
